# Virion - Ebolavirus, Lyssavirus and Morbillivirus - Ovis canadensis (bighorn sheep)
KEGG pathway ocan03265
Organism: Ovis canadensis (bighorn sheep) (Eukaryotes > Animals > Mammals > Artiodactyla)
Genes are placed on KEGG's reference pathway by orthology. The organism may not use every step.
Only part of this genome's gene assignments is listed here.
Class: Genetic Information Processing > Information processing in viruses

## Genes
- NGFR (138415076): tumor necrosis factor receptor superfamily member 16 [K02583]
- CHRNA1 (138433846): nicotinic acetylcholine receptor alpha-1 [K04803]
- NCAM1 (138421162): neural cell adhesion molecule [K06491]
- NCAM2 (138440072): neural cell adhesion molecule [K06491]
- 138440216: C-type lectin domain family 4 member L/M [K06563]
- NECTIN4 (138416923): poliovirus receptor-related 4 [K06593]
- 138414948: asialoglycoprotein receptor 1 [K10063]
